MapMan bin: Vesicle trafficking > post-Golgi trafficking > clathrin coated vesicle (CCV) machinery > AP-5 cargo adaptor complex > medium subunit mu (AP5M)
Species: Eucalyptus grandis
Database: MapMan bin assignment (PLAZA 5.0)
Identifier: 22.3.1.6.3
Parent bin: Vesicle trafficking > post-Golgi trafficking > clathrin coated vesicle (CCV) machinery > AP-5 cargo adaptor complex

Genes assigned to this bin (2):
- LOC104448343 (AP-5 complex subunit mu)
- Eucgr.B01191
